# Photosynthesis > calvin cycle > ribulose-1,5-bisphosphat carboxylase/oxygenase (RuBisCo) activity > RuBisCo assembly > assembly factor (RbcX)

Organism: Amborella trichopoda
Source: MapMan bin assignment (PLAZA 5.0)

Genes assigned to this bin (2):
- ATR0624G054
- ATR0332G008

Identifier: 1.2.1.2.4
Parent bin: Photosynthesis > calvin cycle > ribulose-1,5-bisphosphat carboxylase/oxygenase (RuBisCo) activity > RuBisCo assembly
